# C5-Branched dibasic acid metabolism - Podospora bellae-mahoneyi
KEGG pathway pbel00660
Organism: Podospora bellae-mahoneyi (Eukaryotes > Fungi > Ascomycetes > Sordariomycetes)
Derived from the reference map by orthology, which does not show that the pathway is active here.
Only part of this genome's gene assignments is listed here.
Class: Metabolism > Carbohydrate metabolism

Reactions:
  D-erythro-3-Methylmalate <=> 2-Oxobutanoate. 2-Oxobutanoate + CO2 + NADH + H+ <=> D-erythro-3-Methylmalate + NAD+ (R00994, EC 1.1.1.85). Catalysed by 3-isopropylmalate dehydrogenase: LEU2 (QC761_708770).
  Pyruvate => (S)-2-Acetolactate. (S)-2-Acetolactate + CO2 <=> 2 Pyruvate (R00226, EC 2.2.1.6). Catalysed by acetolactate synthase I/II/III large subunit: ILV2 (QC761_303200); acetolactate synthase I/III small subunit: ILV6 (QC761_306450).
